# Carbon fixation pathways in prokaryotes - Candidatus Tremblaya phenacola
KEGG pathway tpj00720
Organism: Candidatus Tremblaya phenacola (Prokaryotes > Bacteria > Betaproteobacteria > Tremblayella)
Projected from a reference pathway through KEGG orthologs, so not all of it need apply to this organism.
Class: Metabolism > Energy metabolism

## Reactions
Succinate => Succinyl-CoA. ATP + Succinate + CoA <=> ADP + Orthophosphate + Succinyl-CoA (R00405, EC 6.2.1.5). Catalysed by succinyl-CoA synthetase alpha subunit: sucD (TPPAVE_077); succinyl-CoA synthetase beta subunit: sucC (TPPAVE_076).
5,10-Methylenetetrahydrofolate => 5-Methyltetrahydrofolate. 5-Methyltetrahydrofolate + NAD+ <=> 5,10-Methylenetetrahydrofolate + NADH + H+ (R07168, EC 1.5.1.54). Catalysed by methylenetetrahydrofolate reductase (NADH): metF (TPPAVE_053).
